KBase model GCF_000591055.1: Histidine metabolism
Organism: Natronomonas moolapensis 8.8.11
11 reactions and 12 genes.
The model file names no subsystems; reactions are grouped by the subsystem or pathway that their identifiers have in BiGG, VMH, KEGG or MetaCyc, so a group may be only a fragment of its pathway.

1. 5-Amino-2-oxopentanoate:2-oxoglutarate aminotransferase, EC 2.6.1.9
   2-Oxoglutarate + L-histidinol-phosphate ⇌ L-Glutamate + imidazole acetol-phosphate  (cytosol)
   Genes: hisC [NMLP_RS10355]

2. 1-(5-phospho-D-ribosyl)-ATP:diphosphate phospho-alpha-D-ribosyl-transferase, EC 2.4.2.17
   ATP + PRPP → PPi + H+ + Phosphoribosyl-ATP  (cytosol)
   Genes: hisG [NMLP_RS00645]

3. Phosphoribosyl-ATP pyrophosphohydrolase, EC 3.6.1.31
   H2O + Phosphoribosyl-ATP → PPi + 2 H+ + Phosphoribosyl-AMP  (cytosol)
   Genes: hisE [NMLP_RS01265] and hisI [NMLP_RS10815]

4. 1-(5-phospho-D-ribosyl)-AMP 1,6-hydrolase, EC 3.5.4.19
   H2O + Phosphoribosyl-AMP ⇌ phosphoribosylformiminoaicar-phosphate  (cytosol)
   Genes: hisE [NMLP_RS01265] and hisI [NMLP_RS10815]

5. N-(5'-Phospho-D-ribosylformimino)-5-amino-1- (5''-phospho-D-ribosyl)-4-imidazolecarboxamide ketol-isomerase, EC 5.3.1.16
   H+ + phosphoribosylformiminoaicar-phosphate ⇌ phosphoribulosylformimino-AICAR-phosphate  (cytosol)
   Genes: hisA [NMLP_RS13105]

6. Imidazole-glycerol-3-phosphate synthase, EC 2.4.2.-, 4.1.3.-, 4.3.2.10
   L-Glutamine + phosphoribulosylformimino-AICAR-phosphate → L-Glutamate + 2 H+ + D-erythro-imidazol-glycerol-phosphate + AICAR  (cytosol)
   Genes: hisH [NMLP_RS13355] and hisF [NMLP_RS06850]

7. D-erythro-1-(Imidazol-4-yl)glycerol 3-phosphate hydro-lyase, EC 4.2.1.19
   D-erythro-imidazol-glycerol-phosphate → H2O + imidazole acetol-phosphate  (cytosol)
   Genes: hisB [NMLP_RS00795]

8. L-Histidinol-phosphate phosphohydrolase, EC 3.1.3.15
   H2O + L-histidinol-phosphate → Phosphate + L-Histidinol  (cytosol)
   Genes: NMLP_RS08545

9. L-Histidinol:NAD+ oxidoreductase, EC 1.1.1.23
   NAD + L-Histidinol ⇌ NADH + H+ + L-Histidinal  (cytosol)
   Genes: hisD [NMLP_RS05845]

10. L-Histidinal:NAD+ oxidoreductase, EC 1.1.1.23
   H2O + NAD + L-Histidinal → NADH + 2 H+ + L-Histidine  (cytosol)
   Genes: hisD [NMLP_RS05845]

11. Imidazole acetaldehyde:NAD+ oxidoreductase, EC 1.2.1.3
   H2O + NAD + Imidazole acetaldehyde → NADH + 2 H+ + 4-Imidazoleacetate  (cytosol)
   Genes: NMLP_RS03525 and NMLP_RS05565

Genes: hisC, hisG, NMLP_RS08545, hisD, hisE, hisI, hisA, hisH, hisF, NMLP_RS03525, NMLP_RS05565, hisB